Pathway: Cornified envelope formation - Xiphophorus maculatus (southern platyfish)
KEGG pathway xma04382
Organism: Xiphophorus maculatus (southern platyfish) (Eukaryotes > Animals > Fishes > other Teleostei)
The steps and any description are KEGG's general ones. This genome's genes are matched to them by orthology.
Class: Organismal Systems > Development and regeneration

[Interactions and regulation (reference wiring, genes placed by orthology)]
Ultra-long-chain omega-hydroxy fatty acid binds the complex of krt8 group (krt8, 102220638 [KRT2], 102226048 [KRT2], 102226303 [KRT2], 102228361 [KRT2], 102231394 [KRT2], 102233494 [KRT2], 102234061 [KRT2]) + dsg2l/102219781 [DSG2]/102220041 [DSG2].

[Genes]
sptlc1 (102222928): serine palmitoyltransferase 1 [K00654; EC 2.3.1.50]
sptlc2b (102224346): serine palmitoyltransferase 2-like [K00654; EC 2.3.1.50]
sptlc3 (102231219): serine palmitoyltransferase 3 [K00654; EC 2.3.1.50]
102233023: serine palmitoyltransferase 2-like [K00654; EC 2.3.1.50]
ugcg (102237904): ceramide glucosyltransferase [K00720; EC 2.4.1.80]
gba1 (102233952): glucosylceramidase [K01201; EC 3.2.1.45]
furina (102222459): furin-1-like [K01349; EC 3.4.21.75]
furinb (102231939): furin isoform X1 [K01349; EC 3.4.21.75]
capn1 (102217715): calpain-1 catalytic subunit-like [K01367; EC 3.4.22.52]
102219604: calpain-8-like [K01367; EC 3.4.22.52]
102226708: calpain-1 catalytic subunit-like [K01367; EC 3.4.22.52]
102232073: calpain-1 catalytic subunit-like [K01367; EC 3.4.22.52]
blmh (102223824): bleomycin hydrolase isoform X1 [K01372; EC 3.4.22.40]
padi2 (102218963): protein-arginine deiminase type-2 isoform X1 [K01481; EC 3.5.3.15]
hal (102228348): histidine ammonia-lyase [K01745; EC 4.3.1.3]
ppp2r1bb (102218705): serine/threonine-protein phosphatase 2A 65 kDa regulatory subunit A beta isoform [K03456]
ppp2r2aa (102220954): serine/threonine-protein phosphatase 2A 55 kDa regulatory subunit B alpha isoform isoform X1 [K04354]
ppp2r2d (102223991): serine/threonine-protein phosphatase 2A 55 kDa regulatory subunit B delta isoform [K04354]
ppp2r2ba (102225941): serine/threonine-protein phosphatase 2A 55 kDa regulatory subunit B beta isoform isoform X1 [K04354]
102232137: serine/threonine-protein phosphatase 2A 55 kDa regulatory subunit B gamma isoform isoform X2 [K04354]
ppp2r2ab (102236397): serine/threonine-protein phosphatase 2A 55 kDa regulatory subunit B alpha isoform-like [K04354]
ppp2r2ca (102237020): serine/threonine-protein phosphatase 2A 55 kDa regulatory subunit B beta isoform-like [K04354]
ppp2cab (102221749): serine/threonine-protein phosphatase 2A catalytic subunit alpha isoform [K04382; EC 3.1.3.16]
102223777: serine/threonine-protein phosphatase 2A catalytic subunit beta isoform [K04382; EC 3.1.3.16]
ppp2cb (102237558): serine/threonine-protein phosphatase 2A catalytic subunit beta isoform [K04382; EC 3.1.3.16]
kdsr (102223527): 3-ketodihydrosphingosine reductase [K04708; EC 1.1.1.102]
102216696: protein-glutamine gamma-glutamyltransferase K-like [K05619; EC 2.3.2.13]
tgm1l1 (102236787): protein-glutamine gamma-glutamyltransferase K [K05619; EC 2.3.2.13]
102217708: LOW QUALITY PROTEIN: protein-glutamine gamma-glutamyltransferase E-like [K05622; EC 2.3.2.13]
102217962: protein-glutamine gamma-glutamyltransferase 6-like [K05622; EC 2.3.2.13]
102218222: protein-glutamine gamma-glutamyltransferase E-like [K05622; EC 2.3.2.13]
tgm5l (102223020): protein-glutamine gamma-glutamyltransferase 5-like [K05622; EC 2.3.2.13]
102231538: protein-glutamine gamma-glutamyltransferase E-like isoform X1 [K05622; EC 2.3.2.13]
tgm2 (102234032): LOW QUALITY PROTEIN: protein-glutamine gamma-glutamyltransferase 2 [K05622; EC 2.3.2.13]
abca12 (102230977): ATP-binding cassette sub-family A member 12 [K05646]
tjp1a (102216933): tight junction protein ZO-1-like isoform X1 [K05701]
tjp1b (102224296): tight junction protein ZO-1-like isoform X1 [K05701]
cldn34a (102216504): claudin-34 [K06087]
cldn10d (102216521): claudin-10-like [K06087]
cldn2 (102216655): claudin-9-like [K06087]
102216765: putative claudin-24 [K06087]
cldn10a (102217043): claudin-10-like [K06087]
cldn11 (102218317): claudin-11 [K06087]
cldn7a (102218729): claudin-7-A [K06087]
cldn1 (102221567): claudin-1-like [K06087]
cldn19 (102222161): claudin-19 isoform X1 [K06087]
cldn15 (102223267): claudin-15 [K06087]
102223460: claudin-19-like [K06087]
cldn23.1 (102225366): claudin-23-like [K06087]
102226493: claudin-15-like isoform X2 [K06087]
cldn5a (102227315): claudin-5 [K06087]
cldnk (102228541): claudin-4-like [K06087]
cldn20 (102228876): claudin-20 [K06087]
102229362: claudin-20 [K06087]
102229376: claudin-4-like [K06087]
102229639: claudin-4-like [K06087]
102229897: claudin-like protein ZF-A89 [K06087]
102230160: claudin-like protein ZF-A89 [K06087]
102230423: claudin-like protein ZF-A89 [K06087]
102230533: claudin-10 isoform X2 [K06087]
102230686: claudin-4-like [K06087]
cldn10l2 (102230793): claudin-10-like [K06087]
102230855: claudin-3-like [K06087]
cldn10c (102231056): claudin-10-like [K06087]
cldn12 (102231099): claudin-12 [K06087]
102231115: claudin-4-like [K06087]
102231371: claudin-4-like [K06087]
102231634: claudin-4-like [K06087]
102231749: claudin-like protein ZF-A89 [K06087]
102231892: claudin-4-like [K06087]
cldnf (102232147): claudin-4-like [K06087]
102232398: claudin-4-like [K06087]
102232662: claudin-4-like [K06087]
cldn11a (102232703): claudin-11-like [K06087]
102232841: claudin-4-like [K06087]
102233102: claudin-3-like [K06087]
cldn15la (102233363): claudin-15-like [K06087]
102233785: claudin-4-like [K06087]
cldne (102233960): claudin-4-like [K06087]
102234221: claudin-4-like [K06087]
102235120: claudin-8-like [K06087]
102235263: claudin-15-like [K06087]
cldn1 (102235333): claudin-1 [K06087]
cldn8.2 (102235381): claudin-8-like [K06087]
cldn14 (102235503): claudin-14 [K06087]
cldn8.1 (102235631): claudin-4-like [K06087]
102236605: claudin-4-like isoform X1 [K06087]
102236709: claudin-4-like [K06087]
102236789: claudin-4-like [K06087]
102236922: claudin-4-like [K06087]
102236971: claudin-4-like isoform X1 [K06087]
102237290: putative claudin-24 [K06087]
cldn26 (102237953): putative claudin-24 [K06087]
102238213: claudin-7-B-like isoform X1 [K06087]
cldn23l (106700170): claudin-23-like [K06087]
106700200: claudin-4-like [K06087]
106700201: claudin-4-like [K06087]
oclnb (102217392): occludin-like [K06088]
ocln1 (102220032): occludin-like isoform X1 [K06088]
oclna (102234134): occludin-like [K06088]
si:ch73-61d6.3 (102237620): occludin-like [K06088]
102221072: collagen alpha-1(III) chain-like [K06237]
col4a4 (102221335): collagen alpha-4(IV) chain-like isoform X1 [K06237]
col4a2 (102226635): collagen alpha-2(IV) chain isoform X1 [K06237]
col4a1 (102226895): collagen alpha-1(IV) chain [K06237]
col4a6 (102235916): collagen alpha-6(IV) chain isoform X1 [K06237]
col4a5 (102236171): collagen alpha-5(IV) chain isoform X1 [K06237]
102236892: collagen alpha-4(IV) chain-like [K06237]
102237153: collagen alpha-5(IV) chain-like [K06237]
lama3 (102223356): laminin, alpha 3/5 [K06240]
lama5 (102237100): laminin, alpha 3/5 [K06240]
lama3 (111609763): laminin, alpha 3/5 [K06240]
lamb3 (102232579): laminin, beta 3 [K06244]
lamc2 (102221687): laminin, gamma 2 [K06246]
itga6a (102227509): integrin alpha-6-like isoform X1 [K06485]
102234503: integrin alpha-6-like isoform X1 [K06485]
102234760: integrin alpha-6-like [K06485]
itgb4 (102232649): integrin beta-4 isoform X1 [K06525]
102219781: desmoglein 2 [K07597]
102220041: desmoglein 2 [K07597]
dsg2l (102224638): desmoglein 2 [K07597]
col17a1b (102230656): collagen alpha-1(XVII) chain-like isoform X1 [K07603]
col17a1a (102236311): collagen alpha-1(XVII) chain isoform X1 [K07603]
krt18a.1 (102218888): keratin, type I cytoskeletal 18-like [K07604]
102220377: keratin, type I cytoskeletal 13-like [K07604]
102220898: keratin, type I cytoskeletal 18-like isoform X1 [K07604]
102222887: keratin, type I cytoskeletal 18-like [K07604]
102224132: keratin, type I cytoskeletal 13-like isoform X1 [K07604]
102224524: keratin, type I cytoskeletal 13-like [K07604]
102225049: keratin, type I cytoskeletal 13-like [K07604]
102225228: keratin, type I cytoskeletal 13-like [K07604]
102225487: keratin, type I cytoskeletal 13-like [K07604]
si:ch211-243g18.2 (102225749): keratin, type I cytoskeletal 18-like [K07604]
102226557: keratin, type I cytoskeletal 18-like [K07604]
102229889: keratin, type I cytoskeletal 13-like isoform X1 [K07604]
102230152: keratin, type I cytoskeletal 20-like [K07604]
krt1-c5 (102233235): keratin, type I cytoskeletal 18-like [K07604]
102234365: keratin, type I cytoskeletal 13-like [K07604]
111611565: keratin, type I cytoskeletal 13-like [K07604]
102220638: keratin, type II cytoskeletal 8-like [K07605]
102226048: keratin, type II cytoskeletal 8-like [K07605]
102226303: keratin, type II cytoskeletal 8-like [K07605]
krt8 (102227940): keratin, type II cytoskeletal 8-like [K07605]
102228361: intermediate filament protein ON3-like [K07605]
102231394: keratin, type II cytoskeletal 8-like [K07605]
102233494: keratin, type II cytoskeletal 8-like [K07605]
102234061: intermediate filament protein ON3-like isoform X1 [K07605]
st14 (102229221): suppressor of tumorigenicity 14 protein homolog [K08670; EC 3.4.21.109]
st14a (102236556): suppressor of tumorigenicity 14 protein-like [K08670; EC 3.4.21.109]
ephx2 (102235090): bifunctional epoxide hydrolase 2 [K08726; EC 3.3.2.10, 3.1.3.76]
slc27a4 (102231497): long-chain fatty acid transport protein 4 isoform X2 [K08745; EC 6.2.1.-]
102232299: long-chain fatty acid transport protein 1-like isoform X1 [K08745; EC 6.2.1.-]
slc27a1a (102233139): long-chain fatty acid transport protein 1 [K08745; EC 6.2.1.-]
jupa (102226016): junction plakoglobin-like isoform X1 [K10056]
elovl1a (102219711): elongation of very long chain fatty acids protein 1 [K10247; EC 2.3.1.199]
elovl1b (102235712): elongation of very long chain fatty acids protein 1-like [K10247; EC 2.3.1.199]
elovl4b (102217542): elongation of very long chain fatty acids protein 4 [K10249; EC 2.3.1.199]
elovl4a (102220842): elongation of very long chain fatty acids protein 4-like [K10249; EC 2.3.1.199]
elovl8b (102231820): elongation of very long chain fatty acids protein 4-like [K10249; EC 2.3.1.199]
elovl8a (102235415): elongation of very long chain fatty acids protein 4-like [K10249; EC 2.3.1.199]
dsp (102225160): desmoplakin isoform X2 [K10381]
dst (102227876): dystonin isoform X1 [K10382]
102229059: envoplakin-like [K10383]
102229318: envoplakin-like [K10383]
102234648: envoplakin-like [K10383]
ppl (102221961): periplakin [K10386]
pkp1b (102229335): plakophilin-1-like [K10387]
pkp1a (111608442): plakophilin-1-like [K10387]
plecb (102217084): plectin-like isoform X1 [K10388]
ppp2r3a (102223746): serine/threonine-protein phosphatase 2A regulatory subunit B'' subunit alpha isoform X1 [K11583]
ppp2r3c (102227765): serine/threonine-protein phosphatase 2A regulatory subunit B'' subunit gamma [K11583]
ppp2r3b (102229339): serine/threonine-protein phosphatase 2A regulatory subunit B'' subunit beta isoform X1 [K11583]
102217180: serine/threonine-protein phosphatase 2A 56 kDa regulatory subunit gamma isoform-like isoform X1 [K11584]
ppp2r5eb (102219851): serine/threonine-protein phosphatase 2A 56 kDa regulatory subunit epsilon isoform isoform X1 [K11584]
ppp2r5ca (102220157): serine/threonine-protein phosphatase 2A 56 kDa regulatory subunit gamma isoform isoform X3 [K11584]
ppp2r5b (102220780): serine/threonine-protein phosphatase 2A 56 kDa regulatory subunit beta isoform [K11584]
ppp2r5a (102220866): serine/threonine-protein phosphatase 2A 56 kDa regulatory subunit alpha isoform [K11584]
ppp2r5d (102224452): serine/threonine-protein phosphatase 2A 56 kDa regulatory subunit delta isoform [K11584]
pkp2 (102218169): plakophilin 2 [K12642]
102235255: 1-acylglycerol-3-phosphate O-acyltransferase ABHD5-like [K13699; EC 2.3.1.51]
abhd5a (102237310): 1-acylglycerol-3-phosphate O-acyltransferase ABHD5 [K13699; EC 2.3.1.51]
col7a1 (102226561): collagen type VII alpha [K16628]
gba2 (102232214): non-lysosomal glucosylceramidase [K17108; EC 3.2.1.45]
s100a10a (102225599): protein S100-A1-like [K17274]
s100a10b (102230575): protein S100-A1-like [K17274]
102225361: hydroperoxide isomerase ALOXE3-like [K18684; EC 4.2.1.152, 5.4.4.7]
102225623: hydroperoxide isomerase ALOXE3-like isoform X1 [K18684; EC 4.2.1.152, 5.4.4.7]
102227810: protein S100-A1-like [K23758]
s100s (102227924): protein S100-A1-like isoform X1 [K23758]
102225858: ictacalcin-like [K23761]
s100a11 (102227667): protein S100-A13-like [K23765]
102228319: protein S100-A11-like [K23765]
s100u (102220762): uncharacterized protein LOC102220762 [K23768]
si:ch211-105c13.3 (102228069): protein S100-A16-like [K23768]
cers3b (102234103): ceramide synthase 2-like isoform X2 [K24622; EC 2.3.1.297, 2.3.1.298]
cers3a (102236156): ceramide synthase 2-like [K24622; EC 2.3.1.297, 2.3.1.298]
102217955: kazrin-like isoform X1 [K28344]
kaznb (102224305): kazrin-like isoform X1 [K28344]
pkp3a (102222721): plakophilin 3 [K28841]
pkp3b (102235145): plakophilin 3 [K28841]
